MapMan bin: External stimuli response > light > UV-A/blue light > zeitlupe-mediated photoperception > regulator protein (GIGANTEA)
Species: Cucumis sativus L.
Database: MapMan bin assignment (PLAZA 5.0)
Identifier: 26.1.2.3.2
Parent bin: External stimuli response > light > UV-A/blue light > zeitlupe-mediated photoperception

Genes assigned to this bin (2):
- CsaV3_6G005020
- CsaV3_7G024490
